Organism: Lonicera japonica
Source: MapMan bin assignment (PLAZA 5.0)

Response regulator kinase (1):
Lj5A117T109

MapMan bin: Nutrient uptake > nitrogen assimilation > nitrate uptake system > nitrate-CPK-NLP signalling network
Identifier: 25.1.2.4
Parent bin: Nutrient uptake > nitrogen assimilation > nitrate uptake system
Child terms with annotated genes: Nutrient uptake > nitrogen assimilation > nitrate uptake system > nitrate-CPK-NLP signalling network > nitrate response regulator kinase (CPK10/30) (1)
